A KEGG organism pathway
Organism: Sorangium cellulosum So0157-2 (Prokaryotes > Bacteria > Myxococcota > Sorangium)
Genes are placed on KEGG's reference pathway by orthology. The organism may not use every step.

## Reactions
di-trans,poly-cis-Undecaprenyl diphosphate => di-trans,poly-cis-Undecaprenyl phosphate. di-trans,poly-cis-Undecaprenyl diphosphate + H2O <=> di-trans,poly-cis-Undecaprenyl phosphate + Orthophosphate (R05627, EC 3.6.1.27). Catalysed by undecaprenyl-diphosphatase: SCE1572_35595, SCE1572_51450.
UDP-N-acetyl-D-glucosamine + di-trans,poly-cis-Undecaprenyl phosphate => N-Acetyl-alpha-D-glucosaminyl-diphospho-ditrans,octacis-undecaprenol. UDP-N-acetyl-D-glucosamine + di-trans,poly-cis-Undecaprenyl phosphate <=> N-Acetyl-alpha-D-glucosaminyl-diphospho-ditrans,octacis-undecaprenol + UMP (R12859, EC 2.7.8.33). Catalysed by UDP-GlcNAc:undecaprenyl-phosphate/decaprenyl-phosphate GlcNAc-1-phosphate transferase: SCE1572_42635.
UDP-D-glucose + 1,2-Diacyl-sn-glycerol => alpha-Glc-DAG. UDP-D-glucose + 1,2-Diacyl-sn-glycerol <=> UDP + alpha-Glc-DAG (R12902, EC 2.4.1.337). Catalysed by 1,2-diacylglycerol 3-alpha-glucosyltransferase: SCE1572_07380.

The pathway described above: Teichoic acid biosynthesis - Sorangium cellulosum So0157-2
KEGG pathway scu00552
Class: Metabolism > Glycan biosynthesis and metabolism
